Fatty acid biosynthesis in Encephalitozoon romaleae SJ-2008

Class: Lipid metabolism. Proteins placed by automatic annotation (unreviewed entries).

Member: very-long-chain (3R)-3-hydroxyacyl-CoA dehydratase (EC 4.2.1.134). Genes: EROM_051500 (I7AEI2)
  a very-long-chain (3R)-3-hydroxyacyl-CoA = a very-long-chain (2E)-enoyl-CoA + H2O [RHEA:45812]
